Multi-process regulation > calcium-dependent signalling > CBL-CIPK calcium sensor and kinase complex > CBL-dependent protein kinase (CIPK)
Erigeron canadensis, MapMan bin assignment (PLAZA 5.0)

Identifier: 27.7.6.2
Parent bin: Multi-process regulation > calcium-dependent signalling > CBL-CIPK calcium sensor and kinase complex

Genes assigned to this bin (26):
ECA232G3905, ECA232G4050, ECA233G2715, ECA234G1225, ECA234G1974, ECA234G4031, ECA236G2675, ECA236G3259, ECA236G3407, ECA236G4710, ECA240G0027, ECA240G1901, ECA240G2264, ECA240G4529, ECA246G5184, ECA247G1460, ECA247G2118, ECA247G3409, ECA247G3867, ECA248G0258, ECA248G0494, ECA248G1685, ECA248G1740, ECA248G1842, ECA248G2369,
ECA248G2706
